Organism: Bizionia saleffrena. Proteins placed by automatic annotation (unreviewed entries).

Sub-pathway: biotin from 7,8-diaminononanoate
Step 2 of 2: biotin synthase (EC 2.8.1.6). Genes: bioB (ES676_05895, A0A8H2LMQ6)
  (4R,5S)-dethiobiotin + (sulfur carrier)-SH + 2 reduced [2Fe-2S]-[ferredoxin] + 2 S-adenosyl-L-methionine = (sulfur carrier)-H + biotin + 2 5'-deoxyadenosine + 2 L-methionine + 2 oxidized [2Fe-2S]-[ferredoxin] [RHEA:22060]

Pathway: biotin biosynthesis (cofactor biosynthesis) in Bizionia saleffrena.
